Fatty acid biosynthesis in Rhodoferax aquaticus

Class: Lipid metabolism. Proteins placed by automatic annotation (unreviewed entries).

Member: enoyl-[acyl-carrier-protein] reductase (NADH) (EC 1.3.1.9). Genes: fabI (EXZ61_02810, A0A515EKK7), fabI (EXZ61_09580, A0A515EP13)
  a 2,3-saturated acyl-[ACP] + NAD(+) = a (2E)-enoyl-[ACP] + NADH + H(+) [RHEA:10240]
Member: beta-ketoacyl-[acyl-carrier-protein] synthase III (EC 2.3.1.180). Genes: fabH (EXZ61_15315, A0A515EVX3)
  malonyl-[ACP] + acetyl-CoA + H(+) = 3-oxobutanoyl-[ACP] + CO2 + CoA [RHEA:12080]
Member: 3-oxoacyl-[acyl-carrier-protein] reductase (EC 1.1.1.100). Genes: fabG (EXZ61_15305, A0A515ES13)
  a (3R)-hydroxyacyl-[ACP] + NADP(+) = a 3-oxoacyl-[ACP] + NADPH + H(+) [RHEA:17397]
Member: beta-ketoacyl-[acyl-carrier-protein] synthase I (EC 2.3.1.41); beta-ketoacyl-[acyl-carrier-protein] synthase II (EC 2.3.1.179). Genes: fabF (EXZ61_15295, A0A515ERX8)
  a fatty acyl-[ACP] + malonyl-[ACP] + H(+) = a 3-oxoacyl-[ACP] + holo-[ACP] + CO2 [RHEA:22836]
  (9Z)-hexadecenoyl-[ACP] + malonyl-[ACP] + H(+) = 3-oxo-(11Z)-octadecenoyl-[ACP] + holo-[ACP] + CO2 [RHEA:55040]
Other members. Genes: EXZ61_05250 (A0A515ELV0), acpP (EXZ61_15300, A0A515ERX6)
